NAD(+) biosynthesis in Paracoccus yeei

Class: Cofactor biosynthesis. Proteins placed by automatic annotation (unreviewed entries).

Sub-pathway: iminoaspartate from L-aspartate (oxidase route)
Step 1 of 1: L-aspartate oxidase (EC 1.4.3.16). Genes: A6J80_21935 (A0A1V0GYR5)
  L-aspartate + O2 = iminosuccinate + H2O2 [RHEA:25876]

Sub-pathway: nicotinate D-ribonucleotide from nicotinate
Step 1 of 1: nicotinate phosphoribosyltransferase (EC 6.3.4.21). Genes: pncB (A6J80_07575, A0A1V0GQW7)
  5-phospho-alpha-D-ribose 1-diphosphate + nicotinate + ATP + H2O = nicotinate beta-D-ribonucleotide + ADP + phosphate + diphosphate [RHEA:36163]

Sub-pathway: quinolinate from iminoaspartate
Step 1 of 1: quinolinate synthase (EC 2.5.1.72). Genes: nadA (A6J80_21940, A0A1V0GYL7)
  iminosuccinate + dihydroxyacetone phosphate = quinolinate + phosphate + 2 H2O + H(+) [RHEA:25888]

Sub-pathway: nicotinate D-ribonucleotide from quinolinate
Step 1 of 1: nicotinate-nucleotide diphosphorylase (carboxylating) (EC 2.4.2.19). Genes: nadC (A6J80_21930, A0A1V0GYS1)
  nicotinate beta-D-ribonucleotide + CO2 + diphosphate = quinolinate + 5-phospho-alpha-D-ribose 1-diphosphate + 2 H(+) [RHEA:12733]

Sub-pathway: deamido-NAD(+) from nicotinate D-ribonucleotide
Step 1 of 1: nicotinate-nucleotide adenylyltransferase (EC 2.7.7.18). Genes: nadD (A6J80_20125, A0A1V0GX36)
  nicotinate beta-D-ribonucleotide + ATP + H(+) = deamido-NAD(+) + diphosphate [RHEA:22860]

Sub-pathway: NAD(+) from deamido-NAD(+) (L-Gln route)
Step 1 of 1: NAD(+) synthase (glutamine-hydrolyzing) (EC 6.3.5.1). Genes: nadE (A6J80_07565, A0A1V0GQZ1)
  deamido-NAD(+) + L-glutamine + ATP + H2O = L-glutamate + AMP + diphosphate + NAD(+) + H(+) [RHEA:24384]

Sub-pathway: NAD(+) from deamido-NAD(+) (ammonia route)
Step 1 of 1: NAD(+) synthase (EC 6.3.1.5). Genes: nadE (A6J80_09125, A0A1V0GRR2)
  deamido-NAD(+) + NH4(+) + ATP = AMP + diphosphate + NAD(+) + H(+) [RHEA:21188]
